# O-Antigen repeat unit biosynthesis - Nocardioides sp. JS614
KEGG pathway nca00542
Organism: Nocardioides sp. JS614 (Prokaryotes > Bacteria > Actinomycetota > Nocardioides)
The steps and any description are KEGG's general ones. This genome's genes are matched to them by orthology.
Class: Metabolism > Glycan biosynthesis and metabolism

O-antigen is a repetitive glycan polymer synthesized as the most variable part in the lipopolysaccharide (LPS) biosynthesis (map00541). Structural diversity of O-antigen repeat units results from genetic diversity as summarized here for completely sequenced Escherichia coli genomes, many of which are for pathogenic strains.

## Genes
- Noca_1754: glycosyl transferase, family 4 [K02851; EC 2.7.8.33, 2.7.8.35]
